redox > misc;Co-factor and vitamine metabolism
Chlamydomonas reinhardtii, MapMan bin assignment (MapMan 3, JGI v5.5)

Parent bin: redox
Child terms with annotated genes: redox > misc;Co-factor and vitamine metabolism > thiamine (1)

redox > misc;Co-factor and vitamine metabolism > thiamine (1):
CHLRE_01g056331v5
